A KEGG organism pathway
Organism: Pyrococcus horikoshii (Prokaryotes > Archaea > Methanobacteriota > Pyrococcus)
Projected from a reference pathway through KEGG orthologs, so not all of it need apply to this organism.

Reaction sequence 1
Step 1: L-Aspartate => Iminoaspartate. L-Aspartate + Oxygen <=> Iminoaspartate + Hydrogen peroxide (R00481, EC 1.4.3.16). Catalysed by L-aspartate oxidase: PH0015.
Step 2: Iminoaspartate => Quinolinate. Quinolinate + 2 H2O + Orthophosphate <=> Iminoaspartate + Glycerone phosphate (R04292, EC 2.5.1.72). Catalysed by quinolinate synthase: PH0013.
Step 3: Quinolinate => Nicotinate D-ribonucleotide. Nicotinate D-ribonucleotide + Diphosphate + CO2 <=> Quinolinate + 5-Phospho-alpha-D-ribose 1-diphosphate (R03348, EC 2.4.2.19). Catalysed by nicotinate-nucleotide pyrophosphorylase (carboxylating): PH0011.
Step 4: Nicotinate D-ribonucleotide <=> Deamino-NAD+. ATP + Nicotinate D-ribonucleotide <=> Diphosphate + Deamino-NAD+ (R03005, EC 2.7.7.1). Catalysed by nicotinamide-nucleotide adenylyltransferase: PH0464.
Step 5: Deamino-NAD+ => NAD+. ATP + Deamino-NAD+ + Ammonia <=> AMP + Diphosphate + NAD+ (R00189, EC 6.3.1.5). Catalysed by NAD+ synthase: PH0182.

Further reactions
* Maleic acid <=> Fumarate (R01087, EC 5.2.1.1). Catalysed by maleate isomerase: PH0985, PH1150.
* Nicotinate D-ribonucleotide <=> Nicotinate. Nicotinate D-ribonucleotide + Diphosphate + ADP + Orthophosphate <=> Nicotinate + 5-Phospho-alpha-D-ribose 1-diphosphate + ATP + H2O + H+ (R01724, EC 6.3.4.21). Catalysed by nicotinate phosphoribosyltransferase: PH1868.
* Nicotinamide => Nicotinate. Nicotinamide + H2O <=> Nicotinate + Ammonia (R01268, EC 3.5.1.19). Catalysed by nicotinamidase/pyrazinamidase: PH0999.
* Nicotinamide D-ribonucleotide <=> NAD+. ATP + Nicotinamide D-ribonucleotide <=> Diphosphate + NAD+ (R00137, EC 2.7.7.1). Catalysed by nicotinamide-nucleotide adenylyltransferase: PH0464.
* NAD+ => NADP+. ATP + NAD+ <=> ADP + NADP+ (R00104, EC 2.7.1.23). Catalysed by NAD+ kinase: PH1074.
* NAD+ => Nicotinamide. NAD+ + Histone N6-acetyl-L-lysine + H2O <=> Nicotinamide + Histone-L-lysine + O-Acetyl-ADP-ribose + H+ (R10633, EC 2.3.1.286). Catalysed by NAD-dependent protein deacetylase/lipoamidase: PH0947.
* NAD+ => Nicotinamide. NAD+ + Protein N6-acetyl-L-lysine + H2O <=> Nicotinamide + Protein lysine + O-Acetyl-ADP-ribose + H+ (R10634, EC 2.3.1.286). Catalysed by NAD-dependent protein deacetylase/lipoamidase: PH0947.

Name of this pathway: Nicotinate and nicotinamide metabolism - Pyrococcus horikoshii
KEGG pathway pho00760
Class: Metabolism > Metabolism of cofactors and vitamins
